# Chromatin organisation > nucleosome remodeling > SWI/SNF chromatin remodeling complexes > core modules > component SWP73

Organism: Ceratophyllum demersum
Source: MapMan bin assignment (PLAZA 5.0)

Genes assigned to this bin (2):
- CDE10G0300
- CDE10G1249

Identifier: 12.4.1.1.3
Parent bin: Chromatin organisation > nucleosome remodeling > SWI/SNF chromatin remodeling complexes > core modules
